Organism: Desulfobotulus mexicanus. Proteins placed by automatic annotation (unreviewed entries).

Sub-pathway: S-adenosyl-L-methionine from L-methionine
Step 1 of 1: methionine adenosyltransferase (EC 2.5.1.6). Genes: metK (FIM25_01000, A0A5Q4VGV0)
  L-methionine + ATP + H2O = S-adenosyl-L-methionine + phosphate + diphosphate [RHEA:21080]

Pathway: S-adenosyl-L-methionine biosynthesis (amino-acid biosynthesis) in Desulfobotulus mexicanus.
